Target: Rabep2
Organism: Mus musculus (translated from human by orthology)
Identifier: Q91WG2
Protein name: Rab GTPase-binding effector protein 2

Regulation collected from pathway and interaction resources:
Binding partners, no direction known: Sdccag8 [HINT, IntAct; PMID 27224062, 33961781]